# Pantothenate and CoA biosynthesis - Methanobacterium sp. BAmetb5
KEGG pathway meto00770
Organism: Methanobacterium sp. BAmetb5 (Prokaryotes > Archaea > Methanobacteriota > Methanobacterium)
The steps and any description are KEGG's general ones. This genome's genes are matched to them by orthology.
Class: Metabolism > Metabolism of cofactors and vitamins

Coenzyme A biosynthesis, archaea, 2-oxoisovalerate => 4-phosphopantoate => CoA (module M00914, partly present)
1. 3-Methyl-2-oxobutanoic acid => 2-Dehydropantoate. Reaction R01226. No gene is listed for this step.
2. 2-Dehydropantoate <=> (R)-Pantoate. Reaction R02472. No gene is listed for this step.
3. (R)-Pantoate => (R)-4-Phosphopantoate. ATP + (R)-Pantoate <=> ADP + (R)-4-Phosphopantoate (R09378, EC 2.7.1.169). Catalysed by pantoate kinase: CIT02_03860.
4. (R)-4-Phosphopantoate => D-4'-Phosphopantothenate. ATP + (R)-4-Phosphopantoate + beta-Alanine <=> AMP + Diphosphate + D-4'-Phosphopantothenate (R09379, EC 6.3.2.36). Catalysed by 4-phosphopantoate---beta-alanine ligase: CIT02_02755.
5. D-4'-Phosphopantothenate => (R)-4'-Phosphopantothenoyl-L-cysteine. CTP + D-4'-Phosphopantothenate + L-Cysteine <=> CMP + Diphosphate + (R)-4'-Phosphopantothenoyl-L-cysteine (R04231, EC 6.3.2.5). Catalysed by phosphopantothenoylcysteine decarboxylase / phosphopantothenate---cysteine ligase: coaBC (CIT02_08885).
6. (R)-4'-Phosphopantothenoyl-L-cysteine => Pantetheine 4'-phosphate. (R)-4'-Phosphopantothenoyl-L-cysteine <=> Pantetheine 4'-phosphate + CO2 (R03269, EC 4.1.1.36). Catalysed by phosphopantothenoylcysteine decarboxylase / phosphopantothenate---cysteine ligase: coaBC.
7. Pantetheine 4'-phosphate <=> Dephospho-CoA. ATP + Pantetheine 4'-phosphate <=> Diphosphate + Dephospho-CoA (R03035, EC 2.7.7.3). Catalysed by pantetheine-phosphate adenylyltransferase: CIT02_11785.
8. Dephospho-CoA => CoA. GTP + Dephospho-CoA <=> GDP + CoA (R12608, EC 2.7.1.237). Catalysed by GTP-dependent dephospho-CoA kinase: CIT02_11055.

Further reactions
  L-Valine <=> 3-Methyl-2-oxobutanoic acid. L-Valine + 2-Oxoglutarate <=> 3-Methyl-2-oxobutanoic acid + L-Glutamate (R01214, EC 2.6.1.42). Catalysed by branched-chain amino acid aminotransferase: CIT02_07250.
  L-Aspartate => beta-Alanine. L-Aspartate <=> beta-Alanine + CO2 (R00489, EC 4.1.1.11). Catalysed by tyrosine decarboxylase / aspartate 1-decarboxylase: CIT02_09650.
  Pyruvate => (S)-2-Acetolactate. (S)-2-Acetolactate + CO2 <=> 2 Pyruvate (R00226, EC 2.2.1.6). Catalysed by acetolactate synthase I/II/III large subunit: ilvB (CIT02_07210), CIT02_10690; acetolactate synthase I/III small subunit: ilvN (CIT02_07215).
  (S)-2-Acetolactate => (R)-2,3-Dihydroxy-3-methylbutanoate. (R)-2,3-Dihydroxy-3-methylbutanoate + NADP+ <=> (S)-2-Acetolactate + NADPH + H+ (R04439, EC 1.1.1.86). Catalysed by ketol-acid reductoisomerase: CIT02_07220.
  (R)-2,3-Dihydroxy-3-methylbutanoate => 3-Methyl-2-oxobutanoic acid. (R)-2,3-Dihydroxy-3-methylbutanoate <=> 3-Methyl-2-oxobutanoic acid + H2O (R04441, EC 4.2.1.9). Catalysed by dihydroxy-acid dehydratase: ilvD (CIT02_07175).

Modules complete in this genome
  Valine/isoleucine biosynthesis, pyruvate => valine / 2-oxobutanoate => isoleucine (M00019)
